3,4-dihydroxybenzoate biosynthesis in Actinoplanes lutulentus

Class: Aromatic compound metabolism. Proteins placed by automatic annotation (unreviewed entries).

Sub-pathway: 3,4-dihydroxybenzoate from 3-dehydroquinate
Step 2 of 2: 3-dehydroshikimate dehydratase (EC 4.2.1.118). Genes: B0I29_12751 (A0A327YXP9), B0I29_10555 (A0A327ZDW2)
  3-dehydroshikimate = 3,4-dihydroxybenzoate + H2O [RHEA:24848]
